glutathione-peroxide redox reactions

Organism: Mimulus guttatus
Source: MguttatusCyc enzyme list, placed on PMN pathways by enzyme name (computationally predicted pathway/genome database)

Reaction steps:
1. 2 glutathione + hydrogen peroxide => glutathione disulfide + 2 H2O (EC 1.11.1.9; GLUTATHIONE-PEROXIDASE-RXN)
   enzyme: glutathione peroxidase, encoded by Migut.A00695, Migut.A00774, Migut.E01101, Migut.E01102, Migut.E01452, Migut.N02156, Migut.D00267
   follows step 3
2. 2 glutathione + a hydroperoxy-fatty-acyl-[lipid] => glutathione disulfide + a hydroxy-fatty-acyl-[lipid] + H2O (EC 1.11.1.12; 1.11.1.12-RXN)
   enzyme: glutathione peroxidase, encoded by Migut.A00695, Migut.A00774, Migut.E01101, Migut.E01102, Migut.E01452, Migut.N02156, Migut.D00267
   follows step 3
3. glutathione disulfide + NADPH + H+ => 2 glutathione + NADP+ (EC 1.8.1.7; GLUTATHIONE-REDUCT-NADPH-RXN)
   enzyme: glutathione reductase, encoded by Migut.D00376, Migut.N00369, Migut.G00658
   follows step 1

Genes (10): Migut.A00695, Migut.A00774, Migut.E01101, Migut.E01102, Migut.E01452, Migut.N02156, Migut.D00267, Migut.D00376, Migut.N00369, Migut.G00658

Identifier: PWY-4081
Pathway class: Reductant Biosynthesis
Evidence in the reference record: computational

Summary (from the reference record of this pathway):
General background: Within their life cycle plants are constantly confronted with the production of reactive oxygen species (ROS) generated in several metabolic processes such as photosynthesis and respiration. Plants have developed a sophisticated defense system including non-enzymatic and highly efficient enzymatic mechanisms to be protected from oxidative damage [PMID 11867229]. Thiols such as the main thiol and reductant in plants glutathione are involved in the detoxification of ROS and related stress factors maintaining the redox balance of the cell (see γ-glutamyl cycle). About the pathway: This pathway shows the reduction of various molecules such as peroxides, or protein-disulfides that are formed from two molecules of glutathione (GSH) and are condensed into the oxidized form of glutathione disulfide (GSSG). The Arabidopsis genome contains a small group of 8 genes encoding for glutathione peroxidases (GLX1-8) which have been shown to be expressed in various cell compartments [PMID 14617062] [PMID 17096689]. Amongst those GLX6 has been demonstrated to catalyze the reduction of hydroperoxides of phospholipids, hence acting as a phospholipid hydroperoxide glutathione peroxidase (PHGPX) (EC 1.11.1.12) in both mitochondria and cytosol [PMID 9511228] [PMID 14617062]. The exact molecular function of most of the remaining glutathione peroxidases remain to be experimentally verified, but it has been suggested that those isoenzymes may function to detoxify hydrogen peroxide using thioredoxin instead of glutathione [PMID 17096689]. The back reaction from GSSG to GSH is catalyzed by glutathione reductase. The gene encoding this enzyme has been identified and characterized in Arabidopsis thaliana. Genomic southern analysis indicates that GR exists as a single copy gene in Arabidopsis thaliana.
